Glyoxylate and dicarboxylate metabolism in Parabacteroides distasonis ERR2221129
Subsystem of AGORA2 Parabacteroides distasonis ERR2221129, a genome-scale metabolic model of Parabacteroides distasonis ERR2221129, version 2.01. It holds 6 reactions and 8 genes.
Reactions are grouped by the subsystem they have in other AGORA2 strains.

1. Glycolaldehyde dehydrogenase (GCALDDr), EC 1.2.1.21
   glycolaldehyde + H2O + NAD+ <-> glycolate + 2 H+ + NADH  (cytoplasm)
   Genes: ERR2221129.contigs.RAST.CDS.4352

2. Glycolate dehydrogenase (NAD) (GLYCLTDx), EC 1.1.1.26
   glyoxylate + H+ + NADH -> glycolate + NAD+  (cytoplasm)
   Genes: (ERR2221129.contigs.RAST.CDS.1902 or ERR2221129.contigs.RAST.CDS.909) and (ERR2221129.contigs.RAST.CDS.1902 or ERR2221129.contigs.RAST.CDS.909)

3. Glycolate Dehydrogenase (NADP) (GLYCLTDy), EC 1.1.1.79
   glyoxylate + H+ + NADPH -> glycolate + NADP+  (cytoplasm)
   Genes: (ERR2221129.contigs.RAST.CDS.909 or ERR2221129.contigs.RAST.CDS.1902) and (ERR2221129.contigs.RAST.CDS.909 or ERR2221129.contigs.RAST.CDS.1902)

4. hydroxypyruvate isomerase (HPYRI), EC 5.3.1.22
   3-hydroxypyruvate <-> 2-Hydroxy-3-oxopropanoate  (cytoplasm)
   Genes: ERR2221129.contigs.RAST.CDS.1772

5. lacaldehyde reductase (S-propane-1,2-diol forming) (LCARS), EC 1.1.1.77
   H+ + (S)-lactaldehyde + NADH <-> (S)-propane-1,2-diol + NAD+  (cytoplasm)

6. Phosphoglycolate Phosphatase (PGLYCP), EC 3.1.3.18
   2-phosphonatoglycolate(3-) + H2O -> glycolate + phosphate  (cytoplasm)
   Genes: ERR2221129.contigs.RAST.CDS.2394 or ERR2221129.contigs.RAST.CDS.2600 or ERR2221129.contigs.RAST.CDS.2584 or ERR2221129.contigs.RAST.CDS.2026

Genes: ERR2221129.contigs.RAST.CDS.4352, ERR2221129.contigs.RAST.CDS.1902, ERR2221129.contigs.RAST.CDS.909, ERR2221129.contigs.RAST.CDS.1772, ERR2221129.contigs.RAST.CDS.2394, ERR2221129.contigs.RAST.CDS.2600, ERR2221129.contigs.RAST.CDS.2584, ERR2221129.contigs.RAST.CDS.2026